Organism: Flavivirga aquatica. Proteins placed by automatic annotation (unreviewed entries).

Member: glycine hydroxymethyltransferase (EC 2.1.2.1). Genes: glyA (A8C32_01935, A0A1E5TA27)
  (6R)-5,10-methylene-5,6,7,8-tetrahydrofolate + glycine + H2O = (6S)-5,6,7,8-tetrahydrofolate + L-serine [RHEA:15481]
Member: methylenetetrahydrofolate reductase (NADH) (EC 1.5.1.54); methylenetetrahydrofolate reductase [NAD(P)H] (EC 1.5.1.20). Genes: A8C32_16125 (A0A1E5T9C8)
  (6S)-5-methyl-5,6,7,8-tetrahydrofolate + NAD(+) = (6R)-5,10-methylene-5,6,7,8-tetrahydrofolate + NADH + H(+) [RHEA:19821]
Member: methylenetetrahydrofolate dehydrogenase (NADP(+)) (EC 1.5.1.5); methenyltetrahydrofolate cyclohydrolase (EC 3.5.4.9). Genes: folD (A8C32_16315, A0A1E5T9F7)
  (6R)-5,10-methylene-5,6,7,8-tetrahydrofolate + NADP(+) = (6R)-5,10-methenyltetrahydrofolate + NADPH [RHEA:22812]
  (6R)-5,10-methenyltetrahydrofolate + H2O = (6R)-10-formyltetrahydrofolate + H(+) [RHEA:23700]

Pathway: tetrahydrofolate interconversion (one-carbon metabolism) in Flavivirga aquatica.
